Cytoskeleton organisation > microtubular network > Kinesin microtubule-based motor protein activities > motor protein (Kinesin-4)
Carpinus fangiana, MapMan bin assignment (PLAZA 5.0)

Identifier: 20.1.3.3
Parent bin: Cytoskeleton organisation > microtubular network > Kinesin microtubule-based motor protein activities

Genes assigned to this bin (3):
- Cfa004045
- Cfa009958
- Cfa013795
